Organism: Rummeliibacillus stabekisii. Proteins placed by automatic annotation (unreviewed entries).

Sub-pathway: FMN from riboflavin (ATP route)
Step 1 of 1: riboflavin kinase (EC 2.7.1.26); FAD synthase (EC 2.7.7.2). Genes: ATY39_03210 (A0A143H9W5)
  riboflavin + ATP = FMN + ADP + H(+) [RHEA:14357]
  FMN + ATP + H(+) = FAD + diphosphate [RHEA:17237]

Pathway: FMN biosynthesis (cofactor biosynthesis) in Rummeliibacillus stabekisii.
